Pathway: Nicotinate and nicotinamide metabolism - Stenomitos frigidus
KEGG pathway sfri00760
Organism: Stenomitos frigidus (Prokaryotes > Bacteria > Cyanobacteriota > Stenomitos)
Genes are placed on KEGG's reference pathway by orthology. The organism may not use every step.
Only part of this genome's gene assignments is listed here.
Class: Metabolism > Metabolism of cofactors and vitamins

NAD biosynthesis, aspartate => quinolinate => NAD (module M00115, partly present)
Step 1: L-Aspartate => Iminoaspartate. L-Aspartate + Oxygen <=> Iminoaspartate + Hydrogen peroxide (R00481, EC 1.4.3.16). Catalysed by L-aspartate oxidase: nadB (RBJ76_07720).
Step 2: Iminoaspartate => Quinolinate. Quinolinate + 2 H2O + Orthophosphate <=> Iminoaspartate + Glycerone phosphate (R04292, EC 2.5.1.72). Catalysed by quinolinate synthase: nadA (RBJ76_11905).
Step 3: Quinolinate => Nicotinate D-ribonucleotide. Nicotinate D-ribonucleotide + Diphosphate + CO2 <=> Quinolinate + 5-Phospho-alpha-D-ribose 1-diphosphate (R03348, EC 2.4.2.19). Catalysed by nicotinate-nucleotide pyrophosphorylase (carboxylating): nadC (RBJ76_17140).
Step 4: Nicotinate D-ribonucleotide <=> Deamino-NAD+. Reaction R03005.
Step 5: Deamino-NAD+ => NAD+. Reaction R00189 or R00257.

Further reactions
  Nicotinate D-ribonucleotide => Nicotinate D-ribonucleoside. Nicotinate D-ribonucleotide + H2O <=> Nicotinate D-ribonucleoside + Orthophosphate (R03346, EC 3.1.3.5). Catalysed by 5'/3'-nucleotidase: surE (RBJ76_06640), surE (RBJ76_24810).
  Nicotinamide D-ribonucleotide => Nicotinamide-beta-riboside. Nicotinamide D-ribonucleotide + H2O <=> Nicotinamide-beta-riboside + Orthophosphate (R02323, EC 3.1.3.5). Catalysed by 5'/3'-nucleotidase: surE.
